Organism: Klebsiella terrigena. Proteins placed by automatic annotation (unreviewed entries).

Member: cellulose synthase (UDP-forming) (EC 2.4.1.12). Genes: acsAB (NCTC9997_00528, A0A6D1RZH6), bcsA (NCTC9997_00538, A0A6D1RZV4)
  [(1->4)-beta-D-glucosyl](n) + UDP-alpha-D-glucose = [(1->4)-beta-D-glucosyl](n+1) + UDP + H(+) [RHEA:19929]
Member: diguanylate cyclase (EC 2.7.7.65). Genes: ydaM_1 (NCTC9997_02322, A0A7Z8Z9Y7)
  2 GTP = 3',3'-c-di-GMP + 2 diphosphate [RHEA:24898]
Other members. Genes: bcsB_2 (NCTC9997_00539, A0A7Z8Z5D6), bcsB_1 (NCTC9997_00529, A0A7Z8Z6L5), bcsC_2 (NCTC9997_00544, A0A7Z8Z6M3), bcsB_3 (NCTC9997_00540, A0A7Z8Z6S1), acsC (NCTC9997_00530, A0A7Z9CPA3)

Pathway: bacterial cellulose biosynthesis (glycan metabolism) in Klebsiella terrigena.
